Organism: Ovis aries

Receptors in cell-cell communication lists:
IL12RB1: listed by ConnectomeDB2025; inferred from the human pair; PMID 29287995, 7843232
IL12RB2: listed by ConnectomeDB2025; inferred from the human pair; PMID 11086056, 9498755

Ligand: IL12B
Protein name: Interleukin-12 subunit beta